Clusters of the STRING functional association network
Organism: Brettanomyces bruxellensis

Mitochondrial carrier protein, and AFG1-like ATPase: A0A3F2XXM5, A0A3F2XXV8, A0A3F2XYA2, A0A3F2XZR9, A0A3F2XZS6, A0A3F2Y0R6, A0A3F2Y1E4, A0A3F2Y2C3, A0A3F2Y374, A0A3F2Y3F4, A0A3F2Y3U0, A0A3F2Y6J7, A0A3F2Y7K9, A0A3F2Y846, A0A3F2Y9G4, A0A3F2YAD5
Citrate transport, and Protein secretion: A0A3F2XXM5, A0A3F2XXV8, A0A3F2Y1E4, A0A3F2Y374, A0A3F2Y3F4
AFG1-like ATPase, and Mitochondrial carrier protein: A0A3F2XYA2, A0A3F2XZR9, A0A3F2Y2C3, A0A3F2Y6J7, A0A3F2Y846, A0A3F2Y9G4, A0A3F2YAD5
Mixed, incl. Protein of unknown function (DUF2722), and Negative regulation of programmed cell death: A0A3F2XX70, A0A3F2Y1Y8, A0A3F2Y1Z5, A0A3F2Y2M6, A0A3F2Y3D6, A0A3F2Y4S3
Mixed, incl. Protein stabilization, and Cell cycle G2/M phase transition: A0A3F2XX15, A0A3F2XYH8, A0A3F2XZ73, A0A3F2XZW3, A0A3F2Y2V7
Putative Sin3 binding protein, and Degradation of the extracellular matrix: A0A3F2XWQ7, A0A3F2XXK6, A0A3F2XYF0, A0A3F2Y8X8, A0A3F2Y969
Permease for cytosine/purines, uracil, thiamine, allantoin: A0A3F2XWP4, A0A3F2XZB4, A0A3F2XZD7, A0A3F2Y023, A0A3F2Y4K6, A0A3F2Y6V5
Transport of organic anions: A0A3F2Y261, A0A3F2Y339, A0A3F2Y4Q9, A0A3F2Y552, A0A3F2Y5U1, A0A3F2Y6K9, A0A3F2Y6P7, A0A3F2Y7Y2, A0A3F2Y864, A0A3F2Y8S7, A0A3F2Y9S7, A0A3F2Y9V4
Transport of organic anions: A0A3F2Y261, A0A3F2Y4Q9, A0A3F2Y6P7, A0A3F2Y864, A0A3F2Y9S7
Transport of organic anions: A0A3F2Y339, A0A3F2Y552, A0A3F2Y6K9, A0A3F2Y7Y2, A0A3F2Y8S7
Mixed, incl. RNA splicing, via endonucleolytic cleavage and ligation, and Actin filament bundle: A0A3F2XX64, A0A3F2XYS3, A0A3F2XYS5, A0A3F2XZU7, A0A3F2Y045, A0A3F2Y0G2, A0A3F2Y0T0, A0A3F2Y155, A0A3F2Y318, A0A3F2Y4R8, A0A3F2Y562, A0A3F2Y610, A0A3F2Y686, A0A3F2Y8F0, A0A3F2Y8T6, A0A3F2YA43
Mixed, incl. RNA guanylyltransferase activity, and Domain of unknown function (DUF4112): A0A3F2XYS3, A0A3F2XYS5, A0A3F2Y045, A0A3F2Y318, A0A3F2Y8T6
RNA splicing, via endonucleolytic cleavage and ligation: A0A3F2XZU7, A0A3F2Y155, A0A3F2Y4R8, A0A3F2Y562, A0A3F2Y610, A0A3F2YA43
Mixed, incl. Mitochondrial intermembrane space, and Proton-transporting ATP synthase complex assembly: A0A3F2XWV7, A0A3F2XX32, A0A3F2XXF6, A0A3F2XXG4, A0A3F2XXI7, BN3033_LOCUS18, A0A3F2XY34, A0A3F2XY58, A0A3F2XZC7, A0A3F2XZG9, A0A3F2Y0B1, A0A3F2Y0H4, A0A3F2Y1C6, A0A3F2Y1P4, A0A3F2Y1U2, A0A3F2Y1X4, A0A3F2Y2B3, A0A3F2Y342, A0A3F2Y3S4, A0A3F2Y3Y9, A0A3F2Y4D4, A0A3F2Y4Z2, A0A3F2Y581, A0A3F2Y5C6, A0A3F2Y5F5, A0A3F2Y689, A0A3F2Y6Y5, A0A3F2Y7C5, A0A3F2Y7N6, A0A3F2Y881, A0A3F2Y8D7, A0A3F2Y8Z2, A0A3F2Y982, A0A3F2Y9U9, A0A3F2YAB4
Mixed, incl. Mitochondrial intermembrane space, and Mitochondrial chromosome: A0A3F2XX32, A0A3F2XXG4, A0A3F2XXI7, A0A3F2XY34, A0A3F2XY58, A0A3F2XZC7, A0A3F2XZG9, A0A3F2Y0B1, A0A3F2Y0H4, A0A3F2Y1C6, A0A3F2Y1U2, A0A3F2Y1X4, A0A3F2Y2B3, A0A3F2Y3S4, A0A3F2Y4Z2, A0A3F2Y5C6, A0A3F2Y5F5, A0A3F2Y6Y5, A0A3F2Y7N6, A0A3F2Y881, A0A3F2Y8D7, A0A3F2Y8Z2, A0A3F2Y982, A0A3F2YAB4
Mitochondrial protein import, and Translesion Synthesis by POLH: A0A3F2XX32, A0A3F2XXG4, A0A3F2XXI7, A0A3F2XY34, A0A3F2XY58, A0A3F2XZC7, A0A3F2XZG9, A0A3F2Y0H4, A0A3F2Y1U2, A0A3F2Y2B3, A0A3F2Y3S4, A0A3F2Y4Z2, A0A3F2Y5C6, A0A3F2Y6Y5, A0A3F2Y7N6, A0A3F2Y881
Mixed, incl. CHCH domain, and Erv1 / Alr family: A0A3F2XXI7, A0A3F2XY34, A0A3F2XZC7, A0A3F2XZG9, A0A3F2Y1U2, A0A3F2Y2B3, A0A3F2Y4Z2, A0A3F2Y5C6, A0A3F2Y6Y5, A0A3F2Y7N6
Erv1 / Alr family, and CHCH domain: A0A3F2XZC7, A0A3F2Y1U2, A0A3F2Y4Z2, A0A3F2Y5C6, A0A3F2Y7N6
Translesion Synthesis by POLH, and Cobalamin (Cbl, vitamin B12) transport and metabolism: A0A3F2XX32, A0A3F2XY58, A0A3F2Y0H4, A0A3F2Y3S4, A0A3F2Y881
TP53 Regulates Transcription of Genes Involved in Cytochrome C Release, and Yeast mitochondrial distribution and morphology (MDM) proteins: A0A3F2Y0B1, A0A3F2Y1C6, A0A3F2Y1X4, A0A3F2Y5F5, A0A3F2Y8Z2, A0A3F2Y982, A0A3F2YAB4
Proton-transporting ATP synthase complex assembly, and Cbp3p-Cbp6 complex: A0A3F2XXF6, BN3033_LOCUS18, A0A3F2Y3Y9, A0A3F2Y4D4, A0A3F2Y581, A0A3F2Y689, A0A3F2Y7C5, A0A3F2Y9U9
Mixed, incl. DHHC palmitoyltransferase, and Domain in glucosyltransferases, myotubularins and other putative membrane-associated proteins: A0A3F2XX87, BN3033_LOCUS62, A0A3F2XZ21, A0A3F2XZD4, A0A3F2Y0R7, A0A3F2Y1W7, A0A3F2Y491, A0A3F2Y5U8, A0A3F2Y6D8, A0A3F2Y7E8, A0A3F2Y8W9
Domain in glucosyltransferases, myotubularins and other putative membrane-associated proteins, and Negative regulation of macroautophagy: A0A3F2XX87, BN3033_LOCUS62, A0A3F2XZD4, A0A3F2Y7E8, A0A3F2Y8W9
Mixed, incl. Mitochondrial ribosome assembly, and Phosphorus-oxygen lyase activity: A0A3F2XWL4, A0A3F2Y4P0, A0A3F2Y515, A0A3F2Y7G0, A0A3F2Y8Q2
Mixed, incl. SWI/SNF superfamily-type complex, and Zinc finger: A0A3F2XWS7, A0A3F2XWX3, A0A3F2XX61, A0A3F2XX94, A0A3F2XXP3, A0A3F2XXZ9, BN3033_LOCUS82, BN3033_LOCUS41, A0A3F2XYC2, A0A3F2XYK2, A0A3F2XYT4, A0A3F2XZ34, A0A3F2XZE0, A0A3F2XZE9, A0A3F2Y024, A0A3F2Y055, A0A3F2Y0H6, A0A3F2Y0W9, A0A3F2Y131, A0A3F2Y166, A0A3F2Y168, A0A3F2Y1A8, A0A3F2Y1B7, A0A3F2Y1F2, A0A3F2Y1M4, A0A3F2Y1T3, A0A3F2Y1V8, A0A3F2Y221, A0A3F2Y2G2, A0A3F2Y2H8, A0A3F2Y2S1, A0A3F2Y2T3, A0A3F2Y2W1, A0A3F2Y332, A0A3F2Y359, A0A3F2Y3E6, A0A3F2Y3G2, A0A3F2Y4G9, A0A3F2Y587, A0A3F2Y5A3, A0A3F2Y615, A0A3F2Y648, A0A3F2Y660, A0A3F2Y6F2, A0A3F2Y764, A0A3F2Y796, A0A3F2Y7W2, A0A3F2Y828, A0A3F2Y879, A0A3F2Y8C7, A0A3F2Y8G6, A0A3F2Y8N0, A0A3F2Y9G0, A0A3F2Y9R1, A0A3F2Y9Y4, A0A3F2YA06, A0A3F2YA98, A0A3F2YAC5, A0A3F2YAE5
Mixed, incl. SWI/SNF superfamily-type complex, and Zinc finger: A0A3F2XWX3, A0A3F2XX61, A0A3F2XXP3, A0A3F2XXZ9, BN3033_LOCUS82, BN3033_LOCUS41, A0A3F2XYC2, A0A3F2XYK2, A0A3F2XYT4, A0A3F2XZ34, A0A3F2XZE0, A0A3F2XZE9, A0A3F2Y024, A0A3F2Y055, A0A3F2Y0H6, A0A3F2Y0W9, A0A3F2Y131, A0A3F2Y166, A0A3F2Y168, A0A3F2Y1A8, A0A3F2Y1B7, A0A3F2Y1F2, A0A3F2Y1M4, A0A3F2Y1T3, A0A3F2Y1V8, A0A3F2Y221, A0A3F2Y2G2, A0A3F2Y2H8, A0A3F2Y2S1, A0A3F2Y2T3, A0A3F2Y2W1, A0A3F2Y332, A0A3F2Y359, A0A3F2Y3E6, A0A3F2Y3G2, A0A3F2Y587, A0A3F2Y5A3, A0A3F2Y615, A0A3F2Y648, A0A3F2Y660, A0A3F2Y6F2, A0A3F2Y7W2, A0A3F2Y828, A0A3F2Y879, A0A3F2Y8C7, A0A3F2Y8G6, A0A3F2Y8N0, A0A3F2Y9G0, A0A3F2Y9R1, A0A3F2YA06, A0A3F2YA98, A0A3F2YAC5, A0A3F2YAE5
Mixed, incl. Ino80 complex, and Zinc finger: A0A3F2XWX3, A0A3F2XXP3, BN3033_LOCUS41, A0A3F2XZE0, A0A3F2Y024, A0A3F2Y055, A0A3F2Y0H6, A0A3F2Y0W9, A0A3F2Y131, A0A3F2Y166, A0A3F2Y1A8, A0A3F2Y1B7, A0A3F2Y1M4, A0A3F2Y1V8, A0A3F2Y221, A0A3F2Y2H8, A0A3F2Y2S1, A0A3F2Y2T3, A0A3F2Y332, A0A3F2Y3G2, A0A3F2Y587, A0A3F2Y5A3, A0A3F2Y648, A0A3F2Y6F2, A0A3F2Y7W2, A0A3F2Y828, A0A3F2Y879, A0A3F2Y8G6, A0A3F2Y8N0, A0A3F2Y9G0, A0A3F2Y9R1, A0A3F2YA06, A0A3F2YA98
Mixed, incl. Ino80 complex, and Zinc finger: A0A3F2XWX3, BN3033_LOCUS41, A0A3F2XZE0, A0A3F2Y024, A0A3F2Y0H6, A0A3F2Y0W9, A0A3F2Y1A8, A0A3F2Y1B7, A0A3F2Y1M4, A0A3F2Y1V8, A0A3F2Y221, A0A3F2Y2H8, A0A3F2Y2S1, A0A3F2Y332, A0A3F2Y3G2, A0A3F2Y587, A0A3F2Y5A3, A0A3F2Y648, A0A3F2Y6F2, A0A3F2Y7W2, A0A3F2Y828, A0A3F2Y879, A0A3F2Y8G6, A0A3F2Y8N0, A0A3F2Y9G0, A0A3F2Y9R1, A0A3F2YA06, A0A3F2YA98
Mixed, incl. Ino80 complex, and Negative regulation of transcription by glucose: BN3033_LOCUS41, A0A3F2XZE0, A0A3F2Y0H6, A0A3F2Y0W9, A0A3F2Y1A8, A0A3F2Y1B7, A0A3F2Y1M4, A0A3F2Y1V8, A0A3F2Y221, A0A3F2Y2H8, A0A3F2Y2S1, A0A3F2Y332, A0A3F2Y587, A0A3F2Y5A3, A0A3F2Y648, A0A3F2Y6F2, A0A3F2Y7W2, A0A3F2Y879, A0A3F2Y8G6, A0A3F2Y9G0, A0A3F2Y9R1, A0A3F2YA06, A0A3F2YA98
Mixed, incl. Ino80 complex, and Actin: BN3033_LOCUS41, A0A3F2XZE0, A0A3F2Y0H6, A0A3F2Y0W9, A0A3F2Y1A8, A0A3F2Y1B7, A0A3F2Y1M4, A0A3F2Y1V8, A0A3F2Y2H8, A0A3F2Y332, A0A3F2Y587, A0A3F2Y648, A0A3F2Y879, A0A3F2Y8G6, A0A3F2Y9G0, A0A3F2Y9R1, A0A3F2YA06, A0A3F2YA98
Ino80 complex, and Contractile ring contraction: A0A3F2XZE0, A0A3F2Y0H6, A0A3F2Y0W9, A0A3F2Y1A8, A0A3F2Y1B7, A0A3F2Y1V8, A0A3F2Y332, A0A3F2Y587, A0A3F2Y879, A0A3F2Y9G0, A0A3F2Y9R1, A0A3F2YA06, A0A3F2YA98
Ino80 complex, and Contractile ring contraction: A0A3F2Y0H6, A0A3F2Y1A8, A0A3F2Y1B7, A0A3F2Y587, A0A3F2Y879, A0A3F2Y9G0, A0A3F2YA98
RMTs methylate histone arginines, and Nucleosome disassembly: A0A3F2XX61, A0A3F2XXZ9, BN3033_LOCUS82, A0A3F2XYC2, A0A3F2XYK2, A0A3F2XYT4, A0A3F2XZ34, A0A3F2XZE9, A0A3F2Y168, A0A3F2Y1F2, A0A3F2Y1T3, A0A3F2Y2G2, A0A3F2Y2W1, A0A3F2Y359, A0A3F2Y660, A0A3F2Y8C7, A0A3F2YAC5, A0A3F2YAE5
RSC-type complex, and SWI/SNF complex: A0A3F2XXZ9, BN3033_LOCUS82, A0A3F2XYK2, A0A3F2XYT4, A0A3F2XZ34, A0A3F2Y168, A0A3F2Y1F2, A0A3F2Y1T3, A0A3F2Y2G2, A0A3F2Y2W1, A0A3F2Y359, A0A3F2Y660, A0A3F2Y8C7
SWI/SNF complex: A0A3F2XXZ9, BN3033_LOCUS82, A0A3F2XZ34, A0A3F2Y1T3, A0A3F2Y2W1
RSC-type complex: A0A3F2XYK2, A0A3F2XYT4, A0A3F2Y168, A0A3F2Y1F2, A0A3F2Y359, A0A3F2Y660
Mixed, incl. Histone deacetylase complex, and Histone lysine methylation: A0A3F2XX83, A0A3F2XXI4, A0A3F2XXR5, A0A3F2XXZ2, BN3033_LOCUS47, A0A3F2XY66, A0A3F2XY70, BN3033_LOCUS90, A0A3F2XYN5, A0A3F2XYU3, A0A3F2XZ93, A0A3F2XZN2, A0A3F2Y044, A0A3F2Y0E1, A0A3F2Y0X3, A0A3F2Y112, A0A3F2Y1D2, A0A3F2Y203, A0A3F2Y204, A0A3F2Y240, A0A3F2Y263, A0A3F2Y2M1, A0A3F2Y2U6, A0A3F2Y377, A0A3F2Y3A7, A0A3F2Y476, A0A3F2Y4A6, A0A3F2Y4T7, A0A3F2Y4U6, A0A3F2Y4Y4, A0A3F2Y5C2, A0A3F2Y5C3, A0A3F2Y617, A0A3F2Y6N7, A0A3F2Y6P3, A0A3F2Y6T2, A0A3F2Y6Z1, A0A3F2Y735, A0A3F2Y7N4, A0A3F2Y7U3, A0A3F2Y892, A0A3F2Y896, A0A3F2Y8R1, A0A3F2Y9F8, A0A3F2Y9U4, A0A3F2Y9U7, A0A3F2YA26, A0A3F2YA80, A0A3F2YA85, A0A3F2YAC4
Histone deacetylase complex, and H4 histone acetyltransferase complex: A0A3F2XXI4, A0A3F2XXR5, A0A3F2XXZ2, BN3033_LOCUS47, A0A3F2XY70, BN3033_LOCUS90, A0A3F2XYN5, A0A3F2XZ93, A0A3F2Y044, A0A3F2Y0E1, A0A3F2Y112, A0A3F2Y1D2, A0A3F2Y203, A0A3F2Y2M1, A0A3F2Y2U6, A0A3F2Y377, A0A3F2Y3A7, A0A3F2Y4A6, A0A3F2Y4T7, A0A3F2Y4U6, A0A3F2Y4Y4, A0A3F2Y5C2, A0A3F2Y5C3, A0A3F2Y617, A0A3F2Y6N7, A0A3F2Y6T2, A0A3F2Y6Z1, A0A3F2Y735, A0A3F2Y7N4, A0A3F2Y7U3, A0A3F2Y892, A0A3F2Y896, A0A3F2Y9F8, A0A3F2Y9U7, A0A3F2YAC4
Mixed, incl. H4 histone acetyltransferase complex, and Swr1 complex: A0A3F2XXR5, A0A3F2XXZ2, BN3033_LOCUS47, A0A3F2Y0E1, A0A3F2Y112, A0A3F2Y2M1, A0A3F2Y377, A0A3F2Y4T7, A0A3F2Y4U6, A0A3F2Y4Y4, A0A3F2Y5C3, A0A3F2Y617, A0A3F2Y6T2, A0A3F2Y6Z1, A0A3F2Y735, A0A3F2Y7N4, A0A3F2Y7U3, A0A3F2Y896, A0A3F2Y9U7
H4 histone acetyltransferase complex: A0A3F2XXZ2, A0A3F2Y112, A0A3F2Y2M1, A0A3F2Y4T7, A0A3F2Y735, A0A3F2Y7U3, A0A3F2Y9U7
